L-alanine degradation via dehydrogenase pathway in Kitasatospora setae KM-6054

Class: Amino-acid degradation. Proteins placed by automatic annotation (unreviewed entries).

Sub-pathway: NH(3) and pyruvate from L-alanine
Step 1 of 1: alanine dehydrogenase (EC 1.4.1.1). Genes: ald (KSE_57460, E4N3N8)
  L-alanine + NAD(+) + H2O = pyruvate + NH4(+) + NADH + H(+) [RHEA:18405]
